CRISPR-Cas system in Winkia neuii UMB0125

Genome GCF_002860645.2 (Actinomycetota); 6 of 46 orthologous groups present.

- Cas3, CRISPR-Cas type I system-associated endonuclease/helicase Cas3 (COG1203): CYJ20_RS06890 (WP_284599223.1, 874 aa), CYJ20_RS08735 (WP_004807169.1, 866 aa)
- Cas1, CRISPR-Cas system-associated integrase Cas1 (COG1518): CYJ20_RS08730 (WP_231288200.1, 296 aa)
- Cas5, CRISPR/Cas system-associated protein Cas5, RAMP superfamily (COG1688): CYJ20_RS08760 (WP_004807158.1, 228 aa)
- Cas6e, CRISPR-Cas system endoribonuclease Cas6e, RAMP superfamily (COG5934): CYJ20_RS08755 (WP_004807160.1, 352 aa)
- Cas8e, CRISPR-Cas system type I-E effector complex large subunit Cas8e (COG5942): CYJ20_RS08745 (WP_004807165.1, 534 aa)
- Cse2gr11, CRISPR-Cas system type I-E effector complex small subunit Cse2 (COG5949): CYJ20_RS08750 (WP_004807161.1, 198 aa)
Not found in this genome: Csm5 (COG1332), Cmr4 (COG1336), Csm3 (COG1337), Cas2 (COG1343), Cas10 (COG1353), Cmr1 (COG1367), Csm2 (COG1421), Cas4 (COG1468), Csx1 (COG1517), Csm4 (COG1567), Cas6 (COG1583), Cmr6 (COG1604), Cmr3 (COG1769), Cas7 (COG1857), Cas3 (COG2254), Cmr5 (COG3337), Csa3 (COG3415), Cas9 (COG3513), Cas7 (COG3649), Csm6 (COG4006), Cas4 (COG4343), Cas6a (COG5551), Cas10d (COG5930), Cas12a (COG5931), Cas3f (COG5932), Cas5f (COG5933), Cas6f (COG5935), Cas7f (COG5936), Cas8a4 (COG5937), Cas8b1 (COG5938), Cas8b2 (COG5939), Cas8b3 (COG5940), Cas8c (COG5941), Cas8f (COG5943), Cas8g1 (COG5944), Csb1gr7 (COG5945), Csb5gr5 (COG5946), Csc1gr5 (COG5947), Csc2gr7 (COG5948), Csx10gr5 (COG5950)
